Dimethylallyl diphosphate biosynthesis in Herbaspirillum aquaticum

Class: Isoprenoid biosynthesis. Proteins placed by automatic annotation (unreviewed entries).

Sub-pathway: dimethylallyl diphosphate from (2E)-4-hydroxy-3-methylbutenyl diphosphate
Step 1 of 1: 4-hydroxy-3-methylbut-2-enyl diphosphate reductase (EC 1.17.7.4). Genes: ispH (CEJ45_11230, A0A225ST66)
  dimethylallyl diphosphate + 2 oxidized [2Fe-2S]-[ferredoxin] + H2O = (2E)-4-hydroxy-3-methylbut-2-enyl diphosphate + 2 reduced [2Fe-2S]-[ferredoxin] + 2 H(+) [RHEA:24825]
  isopentenyl diphosphate + 2 oxidized [2Fe-2S]-[ferredoxin] + H2O = (2E)-4-hydroxy-3-methylbut-2-enyl diphosphate + 2 reduced [2Fe-2S]-[ferredoxin] + 2 H(+) [RHEA:24488]
